A KEGG organism pathway
Organism: Microbulbifer variabilis (Prokaryotes > Bacteria > other Gammaproteobacteria > Microbulbifer)
Genes are placed on KEGG's reference pathway by orthology. The organism may not use every step.
Only part of this genome's gene assignments is listed here.

Genes
- MJO52_15060: peptidylprolyl isomerase [K03767; EC 5.2.1.8]

This pathway is Viral life cycle - HIV-1 - Microbulbifer variabilis.
KEGG pathway mvb03250
Class: Genetic Information Processing > Information processing in viruses
